Thiamine biosynthesis in Natranaeroarchaeum sulfidigenes AArc-S

Genome GCF_017094485.1 (Euryarchaeota); 8 of 11 orthologous groups present.

- ThiD, Hydroxymethylpyrimidine/phosphomethylpyrimidine kinase (COG0351; EC 2.7.1.49;EC 2.7.4.7): AArcS_RS10725 (WP_238477412.1, 425 aa)
- ThiS, Sulfur carrier protein ThiS (COG2104): AArcS_RS00755 (WP_238478523.1, 65 aa)
- ThiE, Thiamine monophosphate synthase (COG0352; EC 2.5.1.3): AArcS_RS06640 (WP_238479697.1, 224 aa)
- ThiI, Adenylyl- and sulfurtransferase ThiI (COG0301; EC 2.8.1.4): AArcS_RS09210 (WP_238477129.1, 394 aa)
- ThiH, 2-iminoacetate synthase ThiH (COG1060; EC 4.1.99.19): AArcS_RS12600 (WP_238477772.1, 377 aa), AArcS_RS12605 (WP_238477773.1, 457 aa)
- ThiL, Thiamine monophosphate kinase (COG0611; EC 2.7.4.16): AArcS_RS15165 (WP_238478257.1, 290 aa)
- ThiM, Hydroxyethylthiazole kinase (COG2145; EC 2.7.1.50): AArcS_RS06645 (WP_238479698.1, 275 aa)
- ThiR, Thiamin biosynthesis enzyme, contains thiamin monophosphate synthase domain (COG1992): AArcS_RS04615 (WP_238479280.1, 309 aa), AArcS_RS09780 (WP_238477232.1, 298 aa)
Not found in this genome: ThiC (COG0422), ThiG (COG2022), ThiN (COG1564)
